Path2Models BMID000000140301: Glycerolipid metabolism
Organism: Borrelia recurrentis (strain A1)
2 reactions and 4 genes.
The model assigns no subsystems; reactions are grouped by the KEGG pathway of their KEGG reaction, so a group may be only a fragment of its pathway. Arrows are two-way because the pipeline did not curate directions.

reaction | equation | compartment | EC | gene rule | PMID
MNXR7806_i: acyl-CoA:1-acyl-sn-glycerol-3-phosphate 2-O-acyltransferase | a 1,2-diacylglycerol-3-phosphate + CoA <-> 1-acyl-sn-glycerol 3-phosphate + acyl-CoA | intracellular | 2.3.1.51 | BRE_41 or MetaCyc_GJIA_41_MONOMER | -
MNXR6027_i: acyl-CoA:sn-glycerol-3-phosphate 1-O-acyltransferase | CoA + 1-acyl-sn-glycerol 3-phosphate <-> acyl-CoA + sn-glycerol 3-phosphate(2-) | intracellular | 2.3.1.15 | BRE_332 or MetaCyc_GJIA_332_MONOMER | -